EMBL GEMs Methylobacter tundripaludum SV96: Murein Recycling
Organism: Methylobacter tundripaludum SV96
24 reactions and 20 genes.
The model file names no subsystems; reactions are grouped by the subsystem or pathway that their identifiers have in BiGG, VMH, KEGG or MetaCyc, so a group may be only a fragment of its pathway.

1. Murein D,D-endopeptidase (murein5px4p) (periplasm)
   H2O + Two disacharide linked murein units, pentapeptide crosslinked tetrapeptide (A2pm->D-ala) (middle of chain) => Two linked disacharide pentapeptide and tetrapeptide murein units (uncrosslinked, middle of chain)  (periplasm)
   Genes: WP_006894046.1

2. Murein D,D-endopeptidase (murein4px4px4p) (periplasm)
   H2O + Three disacharide linked murein units (tetrapeptide crosslinked tetrapeptide (A2pm->D-ala) & tetrapeptide corsslinked tetrapeptide (A2pm->D-ala)) (middle of chain) => Three disacharide linked murein units (tetrapeptide crosslinked tetrapeptide (A2pm->D-ala), one uncrosslinked tetrapaptide) (middle of chain)  (periplasm)
   Genes: WP_006894046.1

3. Murein lytic transglycosylase (murein4px4p4p) (periplasm)
   Three disacharide linked murein units (tetrapeptide crosslinked tetrapeptide (A2pm->D-ala), one uncrosslinked tetrapaptide) (middle of chain) => N-Acetyl-D-glucosamine(anhydrous)N-Acetylmuramyl-tetrapeptide + Two disacharide linked murein units, tetrapeptide corsslinked tetrapeptide (A2pm->D-ala) (middle of chain)  (periplasm)
   Genes: WP_006889878.1 or WP_006890931.1 or WP_006891090.1 or WP_006892307.1 or WP_006892770.1 or WP_006893199.1

4. GlcNAc-anhMurNAc tetrapeptide transport in via proton symport (periplasm)
   N-Acetyl-D-glucosamine(anhydrous)N-Acetylmuramyl-tetrapeptide [periplasm] + H+ [periplasm] => N-Acetyl-D-glucosamine(anhydrous)N-Acetylmuramyl-tetrapeptide [cytosol] + H+ [cytosol]
   Genes: WP_006891792.1

5. N-Acetyl-D-glucosamine(anhydrous)N-Acetylmuramyl-tetrapeptide amidase
   N-Acetyl-D-glucosamine(anhydrous)N-Acetylmuramyl-tetrapeptide + H2O => L-alanine-D-glutamate-meso-2,6-diaminoheptanedioate-D-alanine + N-Acetyl-D-glucosamine(anhydrous)N-Acetylmuramic acid  (cytosol)
   Genes: WP_006890695.1

6. UDP-N-acetylmuramate:L-alanyl-gamma-D-glutamyl-meso-diaminopimelate-D-alanine ligase
   L-alanine-D-glutamate-meso-2,6-diaminoheptanedioate-D-alanine + ATP + UDP-N-acetylmuramate => ADP + H+ + Phosphate + UDP-N-acetylmuramoyl-L-alanyl-D-gamma-glutamyl-meso-2,6-diaminopimelate-D-alanine  (cytosol)
   Genes: WP_006891264.1

7. UDP-N-acetylmuramoyl-L-alanyl-D-gamma-glutamyl-meso-2,6-diaminopimelate-D-alanine L,D-carboxypeptidase
   H2O + UDP-N-acetylmuramoyl-L-alanyl-D-gamma-glutamyl-meso-2,6-diaminopimelate-D-alanine => D-Alanine + UDP-N-acetylmuramoyl-L-alanyl-D-gamma-glutamyl-meso-2,6-diaminopimelate  (cytosol)

8. N-Acetyl-D-glucosamine(anhydrous)N-Acetylmuramyl beta -1,4-N-acetylglucosaminidase
   N-Acetyl-D-glucosamine(anhydrous)N-Acetylmuramic acid + H2O => N-Acetyl-D-glucosamine + 1,6-anhydrous-N-Acetylmuramate  (cytosol)
   Genes: WP_006889626.1 or WP_006892763.1

9. N-acetylglucosamine kinase, EC 2.7.1.59
   N-Acetyl-D-glucosamine + ATP => N-Acetyl-D-glucosamine 6-phosphate + ADP + H+  (cytosol)

10. 1,6-anhydrous-N-Acetylmuramate kinase
   1,6-anhydrous-N-Acetylmuramate + ATP + H2O => N-acetylmuramate 6-phosphate + ADP + H+  (cytosol)
   Genes: WP_006892744.1

11. N-Acetyl-D-glucosamine(anhydrous)N-Acetylmuramyl-tetrapeptide beta -1,4-N-acetylglucosaminidase
   N-Acetyl-D-glucosamine(anhydrous)N-Acetylmuramyl-tetrapeptide + H2O => N-Acetyl-D-glucosamine + 1,6-anhydrous-N-Acetylmuramyl-tetrapeptide  (cytosol)
   Genes: WP_006889626.1 or WP_006892763.1

12. Anhydrous-N-Acetylmuramyl-tetrapeptide amidase
   1,6-anhydrous-N-Acetylmuramyl-tetrapeptide + H2O => L-alanine-D-glutamate-meso-2,6-diaminoheptanedioate-D-alanine + 1,6-anhydrous-N-Acetylmuramate  (cytosol)
   Genes: WP_006890695.1

13. Murein D,D-endopeptidase (murein4px4p) (periplasm)
   H2O + Two disacharide linked murein units, tetrapeptide corsslinked tetrapeptide (A2pm->D-ala) (middle of chain) => Two linked disacharide tetrapeptide murein units (uncrosslinked, middle of chain)  (periplasm)
   Genes: WP_006894046.1

14. Murein lytic transglycosylase (murein4p4p) (periplasm)
   Two linked disacharide tetrapeptide murein units (uncrosslinked, middle of chain) => 2 N-Acetyl-D-glucosamine(anhydrous)N-Acetylmuramyl-tetrapeptide  (periplasm)
   Genes: WP_006889878.1 or WP_006890931.1 or WP_006891090.1 or WP_006892307.1 or WP_006892770.1 or WP_006893199.1

15. Murein L,D-endopeptidase (murein5px3p) (periplasm)
   H2O + Two disacharide linked murein units, pentapeptide corsslinked tripeptide (A2pm->A2pm) (middle of chain) => Two linked disacharide pentapeptide and tripeptide murein units (uncrosslinked, middle of chain)  (periplasm)
   Genes: WP_006891783.1 or WP_006892743.1 or WP_006892865.1 or WP_006892866.1 or WP_006893064.1 or WP_006893232.1

16. Murein lytic transglycosylase (murein4p3p) (periplasm)
   Two linked disacharide tetrapeptide and tripeptide murein units (uncrosslinked, middle of chain) => N-Acetyl-D-glucosamine(anhydrous)N-Acetylmuramyl-tripeptide + N-Acetyl-D-glucosamine(anhydrous)N-Acetylmuramyl-tetrapeptide  (periplasm)
   Genes: WP_006889878.1 or WP_006890931.1 or WP_006891090.1 or WP_006892307.1 or WP_006892770.1 or WP_006893199.1

17. N-Acetyl-D-glucosamine(anhydrous)N-Acetylmuramyl-tripeptide amidase (periplasm)
   N-Acetyl-D-glucosamine(anhydrous)N-Acetylmuramyl-tripeptide + H2O => L-alanine-D-glutamate-meso-2,6-diaminoheptanedioate + N-Acetyl-D-glucosamine(anhydrous)N-Acetylmuramic acid  (periplasm)
   Genes: WP_006893689.1

18. GlcNAc-anhMurNAc transport in via proton symport (periplasm)
   N-Acetyl-D-glucosamine(anhydrous)N-Acetylmuramic acid [periplasm] + H+ [periplasm] => N-Acetyl-D-glucosamine(anhydrous)N-Acetylmuramic acid [cytosol] + H+ [cytosol]
   Genes: WP_006891792.1

19. GlcNAc-anhMurNAc tripeptide transport in via proton symport (periplasm)
   N-Acetyl-D-glucosamine(anhydrous)N-Acetylmuramyl-tripeptide [periplasm] + H+ [periplasm] => N-Acetyl-D-glucosamine(anhydrous)N-Acetylmuramyl-tripeptide [cytosol] + H+ [cytosol]
   Genes: WP_006891792.1

20. N-Acetyl-D-glucosamine(anhydrous)N-Acetylmuramyl-tripeptide amidase
   N-Acetyl-D-glucosamine(anhydrous)N-Acetylmuramyl-tripeptide + H2O => L-alanine-D-glutamate-meso-2,6-diaminoheptanedioate + N-Acetyl-D-glucosamine(anhydrous)N-Acetylmuramic acid  (cytosol)
   Genes: WP_006890695.1

21. UDP-N-acetylmuramate:L-alanyl-gamma-D-glutamyl-meso-diaminopimelate ligase
   L-alanine-D-glutamate-meso-2,6-diaminoheptanedioate + ATP + UDP-N-acetylmuramate => ADP + H+ + Phosphate + UDP-N-acetylmuramoyl-L-alanyl-D-gamma-glutamyl-meso-2,6-diaminopimelate  (cytosol)
   Genes: WP_006891264.1

22. N-Acetyl-D-glucosamine(anhydrous)N-Acetylmuramyl-tripeptide beta -1,4-N-acetylglucosaminidase
   N-Acetyl-D-glucosamine(anhydrous)N-Acetylmuramyl-tripeptide + H2O => N-Acetyl-D-glucosamine + 1,6-anhydrous-N-Acetylmuramyl-tripeptide  (cytosol)
   Genes: WP_006889626.1 or WP_006892763.1

23. Anhydrous-N-Acetylmuramyl-tripeptide amidase
   1,6-anhydrous-N-Acetylmuramyl-tripeptide + H2O => L-alanine-D-glutamate-meso-2,6-diaminoheptanedioate + 1,6-anhydrous-N-Acetylmuramate  (cytosol)
   Genes: WP_006890695.1

24. Murein lytic transglycosylase (murein3p3p) (periplasm)
   Two linked disacharide tripeptide murein units (uncrosslinked, middle of chain) => 2 N-Acetyl-D-glucosamine(anhydrous)N-Acetylmuramyl-tripeptide  (periplasm)
   Genes: WP_006889878.1 or WP_006890931.1 or WP_006891090.1 or WP_006892307.1 or WP_006892770.1 or WP_006893199.1

Genes: WP_006890695.1, WP_006893689.1, WP_006889626.1, WP_006892763.1, WP_006891792.1, WP_006892744.1, WP_006894046.1, WP_006891783.1, WP_006892743.1, WP_006892865.1, WP_006892866.1, WP_006893064.1, WP_006893232.1, WP_006889878.1, WP_006890931.1, WP_006891090.1, WP_006892307.1, WP_006892770.1, WP_006893199.1, WP_006891264.1